Do020999.1 targets
Dichanthelium oligosanthes, PlantRegMap

Method: promoter scan with the factor's binding motif, no further support

Genes with the motif in their promoter (656):
Do000030.1, Do000110.1, Do000131.1, Do000175.1, Do000276.1, Do000359.1, Do000366.1, Do000376.1, Do000384.1, Do000422.1, Do000446.1, Do000485.1, Do000552.1, Do000557.1, Do000568.1, Do000599.1, Do000631.1, Do000665.1, Do000792.1, Do000889.1, Do000936.1, Do000941.1, Do001107.1, Do001109.1, Do001126.1,
Do001235.1, Do001366.1, Do001482.1, Do001507.1, Do001521.1, Do001548.1, Do001585.1, Do001690.1, Do001720.1, Do001909.1, Do001967.1, Do002005.1, Do002047.1, Do002096.1, Do002105.1, Do002146.1, Do002283.1, Do002297.1, Do002342.1, Do002368.1, Do002434.1, Do002526.1, Do002527.1, Do002555.1, Do002600.1,
Do002602.1, Do002676.1, Do002689.1, Do002794.1, Do002823.1, Do002849.1, Do002861.1, Do002880.1, Do002938.1, Do003058.1, Do003149.1, Do003151.1, Do003205.1, Do003234.1, Do003248.1, Do003299.1, Do003305.1, Do003313.1, Do003411.1, Do003456.1, Do003566.1, Do003604.1, Do003618.1, Do003642.1, Do003655.1,
Do003675.1, Do003890.1, Do003893.1, Do003897.1, Do003921.1, Do003951.1, Do003982.1, Do003989.1, Do004017.1, Do004031.1, Do004150.1, Do004217.1, Do004241.1, Do004277.1, Do004291.1, Do004300.1, Do004423.1, Do004427.1, Do004433.1, Do004586.1, Do004591.1, Do004628.1, Do004723.1, Do004782.1, Do004799.1,
Do004843.1, Do004919.1, Do004940.1, Do004986.1, Do004987.1, Do005025.1, Do005074.1, Do005076.1, Do005087.1, Do005105.1, Do005111.1, Do005252.1, Do005285.1, Do005649.1, Do005675.1, Do005692.1, Do005759.1, Do005770.1, Do005794.1, Do005838.1, Do005911.1, Do005929.1, Do005973.1, Do006039.1, Do006097.1,
Do006107.1, Do006108.1, Do006141.1, Do006168.1, Do006255.1, Do006295.1, Do006463.1, Do006564.1, Do006630.1, Do006647.1, Do006655.1, Do006685.1, Do006797.1, Do006810.1, Do006963.1, Do007019.1, Do007048.1, Do007097.1, Do007136.1, Do007137.1, Do007191.1, Do007199.1, Do007400.1, Do007573.1, Do007606.1,
Do007635.1, Do007677.1, Do007707.1, Do007721.1, Do007782.1, Do007806.1, Do007881.1, Do007937.1, Do007939.1, Do008016.1, Do008018.1, Do008037.1, Do008089.1, Do008111.1, Do008156.1, Do008184.1, Do008212.1, Do008215.1, Do008261.1, Do008276.1, Do008277.1, Do008280.1, Do008295.1, Do008365.1, Do008371.1,
Do008444.1, Do008472.1, Do008562.1, Do008575.1, Do008592.1, Do008621.1, Do008638.1, Do008661.1, Do008687.1, Do008701.1, Do008785.1, Do008913.1, Do008939.1, Do008955.1, Do009036.1, Do009107.1, Do009132.1, Do009133.1, Do009150.1, Do009176.1, Do009184.1, Do009290.1, Do009323.1, Do009383.1, Do009407.1,
Do009564.1, Do009568.1, Do009622.1, Do009674.1, Do009785.1, Do009860.1, Do009880.1, Do010070.1, Do010099.1, Do010162.1, Do010204.1, Do010242.1, Do010277.1, Do010319.1, Do010329.1, Do010341.1, Do010484.1, Do010501.1, Do010597.1, Do010610.1, Do010655.1, Do010724.1, Do010735.1, Do010772.1, Do010834.1,
Do010892.1, Do011062.1, Do011086.1, Do011144.1, Do011209.1, Do011261.1, Do011291.1, Do011316.1, Do011319.1, Do011328.1, Do011365.1, Do011379.1, Do011387.1, Do011392.1, Do011418.1, Do011514.1, Do011519.1, Do011547.1, Do011569.1, Do011708.1, Do011786.1, Do011948.1, Do011969.1, Do012014.1, Do012015.1,
Do012028.1, Do012115.1, Do012126.1, Do012150.1, Do012174.1, Do012210.1, Do012253.1, Do012271.1, Do012283.1, Do012314.1, Do012317.1, Do012361.1, Do012362.1, Do012427.1, Do012510.1, Do012522.1, Do012593.1, Do012606.1, Do012618.1, Do012626.1, Do012728.1, Do012731.1, Do012756.1, Do012760.1, Do012770.1,
Do012876.1, Do012958.1, Do013042.1, Do013050.1, Do013092.1, Do013156.1, Do013157.1, Do013185.1, Do013220.1, Do013301.1, Do013316.1, Do013342.1, Do013359.1, Do013394.1, Do013438.1, Do013446.1, Do013455.1, Do013593.1, Do013620.1, Do013652.1, Do013702.1, Do013717.1, Do013837.1, Do013938.1, Do013942.1,
Do013965.1, Do014021.1, Do014178.1, Do014191.1, Do014296.1, Do014307.1, Do014356.1, Do014386.1, Do014402.1, Do014404.1, Do014557.1, Do014643.1, Do014698.1, Do014705.1, Do014732.1, Do014757.1, Do014772.1, Do014793.1, Do015074.1, Do015098.1, Do015100.1, Do015279.1, Do015301.1, Do015376.1, Do015390.1,
Do015437.1, Do015522.1, Do015538.1, Do015561.1, Do015640.1, Do015713.1, Do015753.1, Do015761.1, Do015817.1, Do015832.1, Do015842.1, Do016019.1, Do016030.1, Do016069.1, Do016146.1, Do016168.1, Do016180.1, Do016371.1, Do016471.1, Do016627.1, Do016652.1, Do016670.1, Do016702.1, Do016719.1, Do016723.1,
Do016795.1, Do016803.1, Do016810.1, Do016850.1, Do016861.1, Do017019.1, Do017026.1, Do017084.1, Do017105.1, Do017139.1, Do017140.1, Do017234.1, Do017297.1, Do017310.1, Do017315.1, Do017329.1, Do017342.1, Do017347.1, Do017363.1, Do017505.1, Do017508.1, Do017511.1, Do017567.1, Do017572.1, Do017578.1,
Do017727.1, Do017760.1, Do017820.1, Do017852.1, Do017907.1, Do017982.1, Do017986.1, Do018067.1, Do018262.1, Do018297.1, Do018306.1, Do018332.1, Do018424.1, Do018429.1, Do018455.1, Do018465.1, Do018471.1, Do018523.1, Do018580.1, Do018627.1, Do018628.1, Do018699.1, Do018708.1, Do018812.1, Do018878.1,
Do018912.1, Do018941.1, Do018968.1, Do018976.1, Do018977.1, Do018989.1, Do018990.1, Do019003.1, Do019048.1, Do019050.1, Do019056.1, Do019092.1, Do019111.1, Do019140.1, Do019239.1, Do019290.1, Do019391.1, Do019476.1, Do019500.1, Do019507.1, Do019512.1, Do019513.1, Do019594.1, Do019637.1, Do019676.1,
Do019700.1, Do019750.1, Do019794.1, Do019808.1, Do019874.1, Do019972.1, Do019974.1, Do019995.1, Do020032.1, Do020080.1, Do020110.1, Do020150.1, Do020166.1, Do020271.1, Do020281.1, Do020316.1, Do020455.1, Do020464.1, Do020472.1, Do020493.1, Do020616.1, Do020619.1, Do020632.1, Do020668.1, Do020706.1,
Do020726.1, Do020736.1, Do020792.1, Do020807.1, Do020821.1, Do020861.1, Do020910.1, Do020928.1, Do020945.1, Do020967.1, Do021002.1, Do021003.1, Do021052.1, Do021159.1, Do021215.1, Do021250.1, Do021296.1, Do021313.1, Do021322.1, Do021348.1, Do021379.1, Do021389.1, Do021394.1, Do021408.1, Do021523.1,
Do021559.1, Do021602.1, Do021623.1, Do021640.1, Do021649.1, Do021652.1, Do021709.1, Do021732.1, Do021883.1, Do021914.1, Do021930.1, Do022012.1, Do022052.1, Do022126.1, Do022176.1, Do022277.1, Do022433.1, Do022462.1, Do022501.1, Do022506.1, Do022508.1, Do022520.1, Do022523.1, Do022558.1, Do022639.1,
Do022749.1, Do022789.1, Do022833.1, Do022836.1, Do022870.1, Do023030.1, Do023121.1, Do023186.1, Do023302.1, Do023304.1, Do023329.1, Do023404.1, Do023408.1, Do023629.1, Do023729.1, Do023730.1, Do023759.1, Do023788.1, Do023834.1, Do023922.1, Do023961.1, Do024052.1, Do024079.1, Do024089.1, Do024220.1,
Do024318.1, Do024462.1, Do024476.1, Do024528.1, Do024680.1, Do024706.1, Do024938.1, Do024955.1, Do025035.1, Do025093.1, Do025099.1, Do025131.1, Do025144.1, Do025148.1, Do025159.1, Do025252.1, Do025259.1, Do025267.1, Do025386.1, Do025455.1, Do025484.1, Do025532.1, Do025588.1, Do025660.1, Do025682.1,
Do025712.1, Do025723.1, Do025825.1, Do025851.1, Do025912.1, Do026059.1, Do026066.1, Do026085.1, Do026273.1, Do026276.1, Do026279.1, Do026314.1, Do026321.1, Do026332.1, Do026351.1, Do026391.1, Do026405.1, Do026456.1, Do026508.1, Do026525.1, Do026539.1, Do026540.1, Do026551.1, Do026620.1, Do026702.1,
Do026730.1, Do026748.1, Do026821.1, Do026828.1, Do026857.1, Do026885.1, Do026968.1, Do027048.1, Do027056.1, Do027093.1, Do027097.1, Do027100.1, Do027137.1, Do027181.1, Do027231.1, Do027232.1, Do027379.1, Do027391.1, Do027415.1, Do027450.1, Do027501.1, Do027600.1, Do027720.1, Do027725.1, Do027728.1,
Do027882.1, Do027906.1, Do027986.1, Do028027.1, Do028075.1, Do028085.1, Do028097.1, Do028106.1, Do028114.1, Do028134.1, Do028271.1, Do028307.1, Do028318.1, Do028342.1, Do028353.1, Do028368.1, Do028369.1, Do028380.1, Do028421.1, Do028489.1, Do028503.1, Do028523.1, Do028554.1, Do028639.1, Do028655.1,
Do028708.1, Do028714.1, Do028744.1, Do028746.1, Do028747.1, Do028801.1, Do028863.1, Do028901.1, Do028917.1, Do028956.1, Do028968.1, Do028991.1, Do029023.1, Do029188.1, Do029199.1, Do029242.1, Do029270.1, Do029280.1, Do029334.1, Do029472.1, Do029482.1, Do029521.1, Do029558.1, Do029707.1, Do029725.1,
Do029758.1, Do029817.1, Do029836.1, Do029985.1, Do030038.1, Do030142.1
